Organism: Rhodopirellula maiorica SM1. Proteins placed by automatic annotation (unreviewed entries).

Sub-pathway: dimethylallyl diphosphate from (2E)-4-hydroxy-3-methylbutenyl diphosphate
Step 1 of 1: 4-hydroxy-3-methylbut-2-enyl diphosphate reductase (EC 1.17.7.4). Genes: ispH (RMSM_04466, M5RT95)
  isopentenyl diphosphate + 2 oxidized [2Fe-2S]-[ferredoxin] + H2O = (2E)-4-hydroxy-3-methylbut-2-enyl diphosphate + 2 reduced [2Fe-2S]-[ferredoxin] + 2 H(+) [RHEA:24488]
  dimethylallyl diphosphate + 2 oxidized [2Fe-2S]-[ferredoxin] + H2O = (2E)-4-hydroxy-3-methylbut-2-enyl diphosphate + 2 reduced [2Fe-2S]-[ferredoxin] + 2 H(+) [RHEA:24825]
Step 1 of 1: 4-hydroxy-3-methylbut-2-enyl diphosphate reductase (EC 1.17.7.4). Genes: ispH (RMSM_04679, M5RG69)
  dimethylallyl diphosphate + 2 oxidized [2Fe-2S]-[ferredoxin] + H2O = (2E)-4-hydroxy-3-methylbut-2-enyl diphosphate + 2 reduced [2Fe-2S]-[ferredoxin] + 2 H(+) [RHEA:24825]
  isopentenyl diphosphate + 2 oxidized [2Fe-2S]-[ferredoxin] + H2O = (2E)-4-hydroxy-3-methylbut-2-enyl diphosphate + 2 reduced [2Fe-2S]-[ferredoxin] + 2 H(+) [RHEA:24488]

Pathway: dimethylallyl diphosphate biosynthesis (isoprenoid biosynthesis) in Rhodopirellula maiorica SM1.
